Organism: Erigeron canadensis
Source: MapMan bin assignment (PLAZA 5.0)

Genes assigned to this bin (1):
- ECA232G4138

MapMan bin: Cell cycle organisation > germline development > central cell fertilization > regulatory factor (GLAUCE)
Identifier: 13.7.3.1
Parent bin: Cell cycle organisation > germline development > central cell fertilization
